Cysteine and methionine metabolism - Metarhizium brunneum
KEGG pathway mbrn00270
Organism: Metarhizium brunneum (Eukaryotes > Fungi > Ascomycetes > Sordariomycetes)
Derived from the reference map by orthology, which does not show that the pathway is active here.
Class: Metabolism > Amino acid metabolism

[Methionine biosynthesis, aspartate => homoserine => methionine (module M00017, complete in this genome)]
1) L-Aspartate => 4-Phospho-L-aspartate. ATP + L-Aspartate <=> ADP + 4-Phospho-L-aspartate (R00480, EC 2.7.2.4). Catalysed by aspartate kinase: FUB3 (26241160).
2) 4-Phospho-L-aspartate => L-Aspartate 4-semialdehyde. L-Aspartate 4-semialdehyde + Orthophosphate + NADP+ <=> 4-Phospho-L-aspartate + NADPH + H+ (R02291, EC 1.2.1.11). Catalysed by aspartate-semialdehyde dehydrogenase: G6M90_00g091820 (26245295).
3) L-Aspartate 4-semialdehyde <=> L-Homoserine. L-Homoserine + NAD+ <=> L-Aspartate 4-semialdehyde + NADH + H+ (R01773, EC 1.1.1.3). Catalysed by homoserine dehydrogenase: DHOM (90967626). Alternatively: L-Homoserine + NADP+ <=> L-Aspartate 4-semialdehyde + NADPH + H+ (R01775, EC 1.1.1.3). Catalysed by homoserine dehydrogenase: DHOM.
4) L-Homoserine <=> O-Succinyl-L-homoserine. Succinyl-CoA + L-Homoserine <=> CoA + O-Succinyl-L-homoserine (R01777, EC 2.3.1.46). Catalysed by homoserine O-acetyltransferase/O-succinyltransferase: metE_0 (26242102).
5) O-Succinyl-L-homoserine => L-Cystathionine. O-Succinyl-L-homoserine + L-Cysteine <=> L-Cystathionine + Succinate (R03260, EC 2.5.1.48). Catalysed by cystathionine gamma-synthase: G6M90_00g011520 (26238815), met-7_0 (26240148), met-7_1 (26242233), G6M90_00g000980 (26244345).
6) From the product of step 3: L-Homoserine => O-Phospho-L-homoserine. ATP + L-Homoserine <=> ADP + O-Phospho-L-homoserine (R01771, EC 2.7.1.39). Catalysed by homoserine kinase: THR1 (26241379).
7) O-Phospho-L-homoserine => L-Cystathionine. Reaction R13363. No gene is listed for this step.
8) L-Cystathionine => L-Homocysteine. L-Cystathionine + H2O <=> L-Homocysteine + Ammonia + Pyruvate (R01286, EC 4.4.1.13). Catalysed by cysteine-S-conjugate beta-lyase: met-2 (26239184).
9) L-Homocysteine => L-Methionine. 5-Methyltetrahydropteroyltri-L-glutamate + L-Homocysteine <=> Tetrahydropteroyltri-L-glutamate + L-Methionine (R04405, EC 2.1.1.14). Catalysed by 5-methyltetrahydropteroyltriglutamate--homocysteine methyltransferase: G6M90_00g071930 (26241901).

[Methionine degradation (module M00035, complete in this genome)]
1) L-Methionine => S-Adenosyl-L-methionine. Orthophosphate + Diphosphate + S-Adenosyl-L-methionine <=> ATP + L-Methionine + H2O (R00177, EC 2.5.1.6). Catalysed by S-adenosylmethionine synthetase: eth-1 (26240533).
2) S-Adenosyl-L-methionine => S-Adenosyl-L-homocysteine. S-Adenosyl-L-methionine + DNA cytosine <=> S-Adenosyl-L-homocysteine + 5-Methylcytosine in DNA (R04858, EC 2.1.1.37). Catalysed by DNA (cytosine-5)-methyltransferase 1: MET2 (26242218), ngoFVIIM (26245588).
3) S-Adenosyl-L-homocysteine => L-Homocysteine. S-Adenosyl-L-homocysteine + H2O <=> Adenosine + L-Homocysteine (R00192, EC 3.13.2.1). Catalysed by adenosylhomocysteinase: SAH1 (26246121).
4) L-Serine + L-Homocysteine => L-Cystathionine. L-Serine + L-Homocysteine <=> L-Cystathionine + H2O (R01290, EC 4.2.1.22). Catalysed by cystathionine beta-synthase: cysB (26238275).

[Methionine salvage pathway (module M00034, partly present)]
1) L-Methionine => S-Adenosyl-L-methionine. Reaction R00177 (eth-1), as in step 1 of module M00035.
2) S-Adenosyl-L-methionine => S-Adenosylmethioninamine. S-Adenosyl-L-methionine + H+ <=> S-Adenosylmethioninamine + CO2 (R00178, EC 4.1.1.50). Catalysed by S-adenosylmethionine decarboxylase: spe2 (26246968).
3) S-Adenosylmethioninamine => 5'-Methylthioadenosine. S-Adenosylmethioninamine + Putrescine <=> 5'-Methylthioadenosine + Spermidine (R01920, EC 2.5.1.16). Catalysed by spermidine synthase: spe-3 (26238836).
4) 5'-Methylthioadenosine => 5-Methylthio-D-ribose. Reaction R01401. No gene is listed for this step.
5) 5-Methylthio-D-ribose => S-Methyl-5-thio-D-ribose 1-phosphate. Reaction R04143. No gene is listed for this step.
- Alternative to steps 4-5: 5'-Methylthioadenosine => S-Methyl-5-thio-D-ribose 1-phosphate. 5'-Methylthioadenosine + Orthophosphate <=> Adenine + S-Methyl-5-thio-D-ribose 1-phosphate (R01402, EC 2.4.2.28). Catalysed by 5'-methylthioadenosine phosphorylase: MTAP (26239836).
6) S-Methyl-5-thio-D-ribose 1-phosphate <=> S-Methyl-5-thio-D-ribulose 1-phosphate (R04420, EC 5.3.1.23). Catalysed by methylthioribose-1-phosphate isomerase: MRI1 (26239296).
7) S-Methyl-5-thio-D-ribulose 1-phosphate => 2,3-Diketo-5-methylthiopentyl-1-phosphate. S-Methyl-5-thio-D-ribulose 1-phosphate <=> 2,3-Diketo-5-methylthiopentyl-1-phosphate + H2O (R07392, EC 4.2.1.109). Catalysed by methylthioribulose-1-phosphate dehydratase: MDE1 (26240601).
8) 2,3-Diketo-5-methylthiopentyl-1-phosphate => 2-Hydroxy-3-keto-5-methylthiopentenyl-1-phosphate. Reaction R07393. No gene is listed for this step.
9) 2-Hydroxy-3-keto-5-methylthiopentenyl-1-phosphate => 1,2-Dihydroxy-5-(methylthio)pent-1-en-3-one. Reaction R07394. No gene is listed for this step.
- Alternative to steps 8-9: 2,3-Diketo-5-methylthiopentyl-1-phosphate => 1,2-Dihydroxy-5-(methylthio)pent-1-en-3-one. 2,3-Diketo-5-methylthiopentyl-1-phosphate + H2O <=> 1,2-Dihydroxy-5-(methylthio)pent-1-en-3-one + Orthophosphate (R07395, EC 3.1.3.77). Catalysed by enolase-phosphatase E1: UTR4 (26242793).
10) 1,2-Dihydroxy-5-(methylthio)pent-1-en-3-one => 4-Methylthio-2-oxobutanoic acid. Reaction R07364. No gene is listed for this step.
11) 4-Methylthio-2-oxobutanoic acid => L-Methionine. Reaction R07396 or R12507. No gene is listed for this step.

[Further reactions]
- L-Cystathionine <=> L-Cysteine. L-Cystathionine + H2O <=> L-Cysteine + Ammonia + 2-Oxobutanoate (R01001, EC 4.4.1.1). Catalysed by cystathionine gamma-lyase: CYS3 (26240907).
- O-Acetyl-L-serine + Hydrogen sulfide => L-Cysteine. O-Acetyl-L-serine + Hydrogen sulfide <=> L-Cysteine + Acetate (R00897, EC 2.5.1.47). Catalysed by cysteine synthase: cys-17 (26238475), cys-12 (26242864); O-acetylhomoserine/O-acetylserine sulfhydrylase: cysD (26239418).
- 4-Methylthio-2-oxobutanoic acid => L-Methionine. L-Methionine + H2O + Oxygen <=> 4-Methylthio-2-oxobutanoic acid + Ammonia + Hydrogen peroxide (R00648, EC 1.4.3.2). Catalysed by L-amino-acid oxidase: lox (26246814).
- L-Homocysteine => L-Methionine. S-Methyl-L-methionine + L-Homocysteine <=> 2 L-Methionine (R11063, EC 2.1.1.10). Catalysed by homocysteine S-methyltransferase: HMT1 (26244311).
- L-Homoserine => O-Acetyl-L-homoserine. Acetyl-CoA + L-Homoserine <=> CoA + O-Acetyl-L-homoserine (R01776, EC 2.3.1.31). Catalysed by homoserine O-acetyltransferase/O-succinyltransferase: metE_0.
- O-Acetyl-L-homoserine => L-Homocysteine. O-Acetyl-L-homoserine + Thiosulfate + Thioredoxin + H+ <=> L-Homocysteine + Sulfite + Thioredoxin disulfide + Acetate (R02026). Catalysed by cystathionine gamma-synthase: G6M90_00g011520, met-7_0, met-7_1, G6M90_00g000980.
- O-Acetyl-L-homoserine => L-Cystathionine. O-Acetyl-L-homoserine + L-Cysteine <=> L-Cystathionine + Acetate (R03217, EC 2.5.1.48). Catalysed by cystathionine gamma-synthase: G6M90_00g011520, met-7_0, met-7_1, G6M90_00g000980.
- O-Succinyl-L-homoserine => 2-Oxobutanoate. O-Succinyl-L-homoserine + H2O <=> 2-Oxobutanoate + Succinate + Ammonia (R00999, EC 2.5.1.48). Catalysed by cystathionine gamma-synthase: G6M90_00g011520, met-7_0, met-7_1, G6M90_00g000980.
- 2-Oxobutanoate <=> (S)-2-Aminobutanoate. (S)-2-Aminobutanoate + 2-Oxoglutarate <=> 2-Oxobutanoate + L-Glutamate (R10991, EC 2.6.1.42). Catalysed by branched-chain amino acid aminotransferase: BAT2 (26239668), atnJ_1 (26243653), htyB (26245191), eca39 (26247274), atnJ_0 (26247717).
- (S)-2-Aminobutanoate => gamma-L-Glutamyl-L-2-aminobutyrate. ATP + L-Glutamate + (S)-2-Aminobutanoate <=> ADP + Orthophosphate + gamma-L-Glutamyl-L-2-aminobutyrate (R10993, EC 6.3.2.2). Catalysed by glutamate---cysteine ligase catalytic subunit: gcs-1 (26238840); glutamate---cysteine ligase regulatory subunit: G6M90_00g011680 (26238798).
- gamma-L-Glutamyl-L-2-aminobutyrate => Ophthalmate. ATP + gamma-L-Glutamyl-L-2-aminobutyrate + Glycine <=> ADP + Orthophosphate + Ophthalmate (R10994, EC 6.3.2.3). Catalysed by glutathione synthase: gsa1 (26238494).
- O-Succinyl-L-homoserine => L-Homocysteine. O-Succinyl-L-homoserine + Hydrogen sulfide <=> L-Homocysteine + Succinate (R01288, EC 2.5.1.48). Catalysed by cystathionine gamma-synthase: G6M90_00g011520, met-7_0, met-7_1, G6M90_00g000980.
- L-Cysteine <=> Pyruvate. L-Cysteine + H2O <=> Hydrogen sulfide + Pyruvate + Ammonia (R00782, EC 4.4.1.1, 4.4.1.13). Catalysed by cystathionine gamma-lyase: CYS3; cysteine-S-conjugate beta-lyase: met-2.
- L-Cysteine => 3-Sulfino-L-alanine. L-Cysteine + Oxygen <=> 3-Sulfino-L-alanine (R00893, EC 1.13.11.20). Catalysed by cysteine dioxygenase: CDO1 (26237585).
- 3-Sulfino-L-alanine => 3-Sulfinylpyruvate. 3-Sulfino-L-alanine + 2-Oxoglutarate <=> 3-Sulfinylpyruvate + L-Glutamate (R02619, EC 2.6.1.1). Catalysed by aspartate aminotransferase, cytoplasmic: AAT2 (26237680), aat2 (26242357); aspartate aminotransferase, mitochondrial: Got2 (26241830).
- Mercaptopyruvate => 3-Mercaptolactate. 3-Mercaptolactate + NAD+ <=> Mercaptopyruvate + NADH + H+ (R03104, EC 1.1.1.27). Catalysed by L-lactate dehydrogenase: LDHA (26243799).
- Mercaptopyruvate => Pyruvate. Mercaptopyruvate + Thioredoxin <=> Hydrogen sulfide + Pyruvate + Thioredoxin disulfide (R03105, EC 2.8.1.2). Catalysed by thiosulfate/3-mercaptopyruvate sulfurtransferase: Mpst (26242720).
- L-Cysteine <=> Mercaptopyruvate. L-Cysteine + 2-Oxoglutarate <=> Mercaptopyruvate + Glutamate (R00896, EC 2.6.1.1). Catalysed by aspartate aminotransferase, cytoplasmic: AAT2, aat2; aspartate aminotransferase, mitochondrial: Got2.
- L-Cysteate <=> 3-Sulfopyruvate. L-Cysteate + 2-Oxoglutarate <=> 3-Sulfopyruvate + L-Glutamate (R02433, EC 2.6.1.1). Catalysed by aspartate aminotransferase, cytoplasmic: AAT2, aat2; aspartate aminotransferase, mitochondrial: Got2.
- L-Cystine => Thiocysteine. L-Cystine + H2O <=> Pyruvate + Ammonia + Thiocysteine (R02408, EC 4.4.1.1, 4.4.1.13). Catalysed by cystathionine gamma-lyase: CYS3; cysteine-S-conjugate beta-lyase: met-2.
- L-Serine => Dehydroalanine. L-Serine <=> Dehydroalanine + H2O (R00590, EC 4.3.1.17). Catalysed by L-serine/L-threonine ammonia-lyase: Sds (26243361), SDL1 (26243743).
- O-Phospho-L-serine <=> 3-Phosphonooxypyruvate. O-Phospho-L-serine + 2-Oxoglutarate <=> 3-Phosphonooxypyruvate + L-Glutamate (R04173, EC 2.6.1.52). Catalysed by phosphoserine aminotransferase: G6M90_00g005910 (26239357).
- 3-Phosphonooxypyruvate <=> 3-Phospho-D-glycerate. 3-Phospho-D-glycerate + NAD+ <=> 3-Phosphonooxypyruvate + NADH + H+ (R01513, EC 1.1.1.95). Catalysed by D-3-phosphoglycerate dehydrogenase / 2-oxoglutarate reductase: PGDH2 (26239699), SER33 (26241198).
- O-Phospho-L-serine => L-Cysteine. O-Phospho-L-serine + Hydrogen sulfide <=> L-Cysteine + Orthophosphate (R07274, EC 2.5.1.47). Catalysed by cysteine synthase: cys-17, cys-12.
- 1-Aminocyclopropane-1-carboxylate => 2-Oxobutanoate. 1-Aminocyclopropane-1-carboxylate + H2O <=> 2-Oxobutanoate + Ammonia (R00997, EC 3.5.99.7). Catalysed by 1-aminocyclopropane-1-carboxylate deaminase: G6M90_00g110630 (26243183), acdS (26245083).
- L-Methionine S-oxide => L-Methionine. L-Methionine + Thioredoxin disulfide + H2O <=> L-Methionine S-oxide + Thioredoxin (R02025, EC 1.8.4.14). Catalysed by L-methionine (R)-S-oxide reductase: FRMSR (26241602).
- (2R)-3-Sulfolactate <=> 3-Sulfopyruvate. (2R)-3-Sulfolactate + NAD+ <=> 3-Sulfopyruvate + NADH + H+ (R07136, EC 1.1.1.37). Catalysed by malate dehydrogenase: MDH1_0 (26238906), MDH1_1 (26242717).

[Other genes on the map]
- ARO8 (26243327): aromatic amino acid aminotransferase I / 2-aminoadipate transaminase [K00838; EC 2.6.1.57, 2.6.1.39, 2.6.1.27, 2.6.1.5]

[Modules complete in this genome]
- Methionine degradation (M00035)
- Cysteine biosynthesis, homocysteine + serine => cysteine (M00338)
- Methionine biosynthesis, aspartate => homoserine => methionine (M00017)
